Organism: Globisporangium ultimum DAOM BR144. Proteins placed by automatic annotation (unreviewed entries).

Sub-pathway: UDP-alpha-D-xylose from UDP-alpha-D-glucuronate
Step 1 of 1: UDP-glucuronate decarboxylase (EC 4.1.1.35). Genes: PYU1_G005527 (K3WKP6)
  UDP-alpha-D-glucuronate + H(+) = UDP-alpha-D-xylose + CO2 [RHEA:23916]

Pathway: UDP-alpha-D-xylose biosynthesis (nucleotide-sugar biosynthesis) in Globisporangium ultimum DAOM BR144.
